JAK-STAT signaling pathway - Eptesicus fuscus (big brown bat)
KEGG pathway efus04630
Organism: Eptesicus fuscus (big brown bat) (Eukaryotes > Animals > Mammals > Chiroptera)
Projected from a reference pathway through KEGG orthologs, so not all of it need apply to this organism.
Class: Environmental Information Processing > Signal transduction

The Janus kinase/signal transducers and activators of transcription (JAK/STAT) pathway is one of a handful of pleiotropic cascades used to transduce a multitude of signals for development and homeostasis in animals, from humans to flies. In mammals, the JAK/STAT pathway is the principal signaling mechanism for a wide array of cytokines and growth factors. Following the binding of cytokines to their cognate receptor, STATs are activated by members of the JAK family of tyrosine kinases. Once activated, they dimerize and translocate to the nucleus and modulate the expression of target genes. In addition to the activation of STATs, JAKs mediate the recruitment of other molecules such as the MAP kinases, PI3 kinase etc. These molecules process downstream signals via the Ras-Raf-MAP kinase and PI3 kinase pathways which results in the activation of additional transcription factors.

Interactions and regulation (reference wiring, genes placed by orthology):
Key: -> activation, -| inhibition, => induced expression, =| repressed expression, --- binding, -+- dissociation, ..> indirect effect, -/- lost interaction, ... state change.
IL2 group (IL2, IL4, IL7, IL9, IL15, IL21, TSLP) -> the complex of IL2RA group (IL2RA, IL2RB, METTL8, IL2RG, IL7R, IL15RA, IL21R, CRLF2, 114226821 [IL4R], 114228405 [IL4R], 103300821 [IL9R]) + JAK1/JAK3
the complex of IL2RA group + JAK1/JAK3 -> STAT1 group (STAT1, STAT3, STAT5B, STAT6, 103293234 [STAT5A]) (phosphorylation)
STAT1 group ... STAT1 group
STAT1 group => CISH; SOCS1 group (SOCS1, SOCS2, SOCS3, SOCS4, SOCS5, SOCS7, SOCS6); BCL2; BCL2L1; MCL1; PIM1; MYC; CCND1/CCND2/CCND3; CDKN1A; AOX1/103290551 [AOX]/103290550 [AOX]; GFAP
CISH -| STAT1 group; STAT5B/103293234 [STAT5A]; STAT1/STAT3/STAT6; STAT3; STAT3/STAT4; STAT3/STAT5B/103293234 [STAT5A]; STAT1/STAT2; STAT1/STAT3
STAT3 ... STAT3
STAT3 => CISH; SOCS1 group; BCL2; BCL2L1; MCL1; PIM1; MYC; CCND1/CCND2/CCND3; CDKN1A; AOX1/103290551 [AOX]/103290550 [AOX]; GFAP
SOCS1 group -| JAK1/JAK3; JAK2; the complex of JAK1/JAK2 + TYK2; the complex of JAK1/JAK3 + TYK2; the complex of JAK2 + TYK2; the complex of JAK1 + TYK2; JAK1/JAK2
JAK1/JAK3 -> PTPN11; PIK3CA group (PIK3CA, PIK3CB, PIK3CD, PIK3R2, PIK3R1, PIK3R3) (phosphorylation)
PIK3CA group -> AKT2/AKT1/AKT3 (indirect effect)
AKT2/AKT1/AKT3 -> MTOR (indirect effect)
the complex of JAK1/JAK3 + TYK2 -> PTPN11; PIK3CA group (phosphorylation)
the complex of JAK1/JAK2 + TYK2 -> PTPN11; PIK3CA group (phosphorylation)
JAK2 -> PTPN11; PIK3CA group (phosphorylation)
the complex of JAK1 + TYK2 -> PTPN11; PIK3CA group (phosphorylation)
the complex of JAK2 + TYK2 -> PTPN11; PIK3CA group (phosphorylation)
JAK1/JAK2 -> PTPN11; PIK3CA group (phosphorylation)
STAT1/STAT3/STAT6 ... STAT1/STAT3/STAT6
STAT1/STAT3/STAT6 => CISH; SOCS1 group; BCL2; BCL2L1; MCL1; PIM1; MYC; CCND1/CCND2/CCND3; CDKN1A; AOX1/103290551 [AOX]/103290550 [AOX]; GFAP
STAT5B/103293234 [STAT5A] ... STAT5B/103293234 [STAT5A]
STAT5B/103293234 [STAT5A] => CISH; SOCS1 group; BCL2; BCL2L1; MCL1; PIM1; MYC; CCND1/CCND2/CCND3; CDKN1A; AOX1/103290551 [AOX]/103290550 [AOX]; GFAP
STAT1/STAT2 ... STAT1/STAT2
STAT1/STAT2 => CISH; SOCS1 group; BCL2; BCL2L1; MCL1; PIM1; MYC; CCND1/CCND2/CCND3; CDKN1A; AOX1/103290551 [AOX]/103290550 [AOX]; GFAP
STAT3/STAT5B/103293234 [STAT5A] ... STAT3/STAT5B/103293234 [STAT5A]
STAT3/STAT5B/103293234 [STAT5A] => CISH; SOCS1 group; BCL2; BCL2L1; MCL1; PIM1; MYC; CCND1/CCND2/CCND3; CDKN1A; AOX1/103290551 [AOX]/103290550 [AOX]; GFAP
STAT3/STAT4 ... STAT3/STAT4
STAT3/STAT4 => CISH; SOCS1 group; BCL2; BCL2L1; MCL1; PIM1; MYC; CCND1/CCND2/CCND3; CDKN1A; AOX1/103290551 [AOX]/103290550 [AOX]; GFAP
STAT1/STAT3 ... STAT1/STAT3
STAT1/STAT3 => CISH; SOCS1 group; BCL2; BCL2L1; MCL1; PIM1; MYC; CCND1/CCND2/CCND3; CDKN1A; AOX1/103290551 [AOX]/103290550 [AOX]; GFAP
STAT1/STAT3 ... STAT1/STAT3
STAT1/STAT3 => CISH; SOCS1 group; BCL2; BCL2L1; MCL1; PIM1; MYC; CCND1/CCND2/CCND3; CDKN1A; AOX1/103290551 [AOX]/103290550 [AOX]; GFAP
PTPN2 -| JAK1/JAK3; JAK2; the complex of JAK1/JAK2 + TYK2; the complex of JAK1/JAK3 + TYK2; the complex of JAK2 + TYK2; the complex of JAK1 + TYK2; JAK1/JAK2 (dephosphorylation)
PTPN6 -| JAK1/JAK3; JAK2; the complex of JAK1/JAK2 + TYK2; the complex of JAK1/JAK3 + TYK2; the complex of JAK2 + TYK2; the complex of JAK1 + TYK2; JAK1/JAK2 (dephosphorylation)
STAM/STAM2 -> JAK1/JAK3; JAK2; the complex of JAK1/JAK2 + TYK2; the complex of JAK1/JAK3 + TYK2; the complex of JAK2 + TYK2; the complex of JAK1 + TYK2; JAK1/JAK2
IL5/CSF2 -> the complex of JAK2 + IL3RA group (IL3RA, IL5RA, CSF2RA, CSF2RB, 129150026 [CSF2RA])
the complex of JAK2 + IL3RA group -> STAT5B/103293234 [STAT5A] (phosphorylation)
IL6 group (IL6, IL11, IL13, IL27, OSM, LIF, CNTF, CLCF1, 103296323 [CTF1]) -> the complex of JAK1/JAK2 + IL6R group (IL6R, IL6ST, IL11RA, IL13RA1, IL13RA2, IL27RA, IL31RA, OSMR, LIFR, CNTFR, 114226821 [IL4R], 114228405 [IL4R]) + TYK2
the complex of JAK1/JAK2 + IL6R group + TYK2 -> STAT1/STAT3/STAT6 (phosphorylation)
IL10 group (IL10, IL19, IL22, IL20, IL24, IL26) -> the complex of IL10RA group (IL10RA, IL10RB, IL20RA, IL20RB, IL22RA1, IL22RA2) + JAK1/JAK3 + TYK2
the complex of IL10RA group + JAK1/JAK3 + TYK2 -> STAT3 (phosphorylation)
PTPN2 -| STAT1 group; STAT5B/103293234 [STAT5A]; STAT1/STAT3/STAT6; STAT3; STAT3/STAT4; STAT3/STAT5B/103293234 [STAT5A]; STAT1/STAT2; STAT1/STAT3 (dephosphorylation)
PIAS1 group (PIAS1, PIAS2, PIAS3, PIAS4, 103292922 [PIAS2]) -| STAT1 group; STAT5B/103293234 [STAT5A]; STAT1/STAT3/STAT6; STAT3; STAT3/STAT4; STAT3/STAT5B/103293234 [STAT5A]; STAT1/STAT2; STAT1/STAT3
IL12A/IL12B/IL23A -> the complex of JAK2 + IL12RB1/IL12RB2/IL23R + TYK2
the complex of JAK2 + IL12RB1/IL12RB2/IL23R + TYK2 -> STAT3/STAT4 (phosphorylation)
EPO group (EPO, PRL, THPO, CSF3, LEP, 103293247 [GH]) -> the complex of JAK2 + EPOR group (EPOR, GHR, PRLR, MPL, CSF3R, LEPR)
the complex of JAK2 + EPOR group -> STAT3/STAT5B/103293234 [STAT5A] (phosphorylation)
IFNB1 group (IFNB1, IFNE, IFNK, 129147779 [IFNL2_3], 103304876 [IFNL2_3], 129151203 [IFNL2_3], 129151204 [IFNL2_3], 129151205 [IFNL2_3], 129151206 [IFNL2_3], 129151207 [IFNL2_3], 103305022 [IFNW], 129151656 [IFNW], 129151661 [IFNW], 129151662 [IFNW], 129151664 [IFNW], 129151665 [IFNW], 129151666 [IFNW], 129151668 [IFNW], 129151669 [IFNW], 129151670 [IFNW], 129151671 [IFNW]) -> the complex of JAK1 + IFNAR1 group (IFNAR1, IFNAR2, IFNLR1, IL10RB) + TYK2
the complex of JAK1 + IFNAR1 group + TYK2 -> STAT1/STAT2 (phosphorylation)
CREBBP/EP300 -> STAT1 group; STAT5B/103293234 [STAT5A]; STAT1/STAT3/STAT6; STAT3; STAT3/STAT4; STAT3/STAT5B/103293234 [STAT5A]; STAT1/STAT2; STAT1/STAT3
FHL1/114229111 [FHL1] ubiquitinates STAT1 group, STAT5B/103293234 [STAT5A], STAT1/STAT3/STAT6, STAT3, STAT3/STAT4, STAT3/STAT5B/103293234 [STAT5A], STAT1/STAT2 and STAT1/STAT3
IFNG -> the complex of JAK1/JAK2 + IFNGR1/IFNGR2
the complex of JAK1/JAK2 + IFNGR1/IFNGR2 -> STAT1/STAT3 (phosphorylation)
EGF/PDGFA/PDGFB -> the complex of JAK1/JAK2 + EGFR/PDGFRA/PDGFRB
the complex of JAK1/JAK2 + EGFR/PDGFRA/PDGFRB -> STAT1/STAT3 (phosphorylation)
IRF9 --- STAT1/STAT2
the complex of GRB2 + PTPN11 -> SOS2/SOS1
SOS2/SOS1 -> HRAS
HRAS -> RAF1

Genes:
IL2 (103287584): interleukin-2 [K05429]
IL4 (103290101): interleukin-4 [K05430]
IL7 (103283856): interleukin-7 isoform X1 [K05431]
IL9 (103289988): interleukin-9 [K05432]
IL15 (103288051): interleukin-15 isoform X1 [K05433]
IL21 (103287593): interleukin-21 [K05434]
TSLP (103288789): thymic stromal lymphopoietin [K05436]
IL2RA (103304881): interleukin-2 receptor subunit alpha [K05068]
IL2RB (103288895): interleukin-2 receptor subunit beta [K05069]
METTL8 (103283323): tRNA N(3)-methylcytidine methyltransferase METTL8, mitochondrial isoform X1 [K05070]
IL2RG (103304360): cytokine receptor common subunit gamma [K05070]
114226821: interleukin-4 receptor subunit alpha-like [K05071]
114228405: LOW QUALITY PROTEIN: interleukin-4 receptor subunit alpha-like [K05071]
IL7R (103298082): interleukin-7 receptor subunit alpha [K05072]
103300821: LOW QUALITY PROTEIN: interleukin-9 receptor [K05073]
IL15RA (103298583): interleukin-15 receptor subunit alpha isoform X2 [K05074]
IL21R (103300789): interleukin-21 receptor [K05075]
CRLF2 (103304704): cytokine receptor-like factor 2 [K05078]
IL5 (103286870): interleukin-5 [K05428]
CSF2 (103286945): granulocyte-macrophage colony-stimulating factor [K05427]
IL3RA (129150036): interleukin-3 receptor subunit alpha isoform X1 [K04737]
IL5RA (103300377): interleukin-5 receptor subunit alpha [K05067]
129150026: granulocyte-macrophage colony-stimulating factor receptor subunit alpha-like [K05066]
CSF2RA (103304958): granulocyte-macrophage colony-stimulating factor receptor subunit alpha isoform X1 [K05066]
CSF2RB (103288900): cytokine receptor common subunit beta [K04738]
IL6 (103292051): interleukin-6 [K05405]
IL11 (103304208): interleukin-11 [K05417]
IL13 (103290112): interleukin-13 [K05435]
IL27 (103300828): interleukin-27 subunit alpha [K22629]
OSM (103286857): oncostatin-M [K05418]
LIF (103287134): leukemia inhibitory factor [K05419]
CNTF (103292663): ciliary neurotrophic factor isoform X2 [K05420]
103296323: cardiotrophin-1-like isoform X1 [K05422]
CLCF1 (103290929): cardiotrophin-like cytokine factor 1 [K05421]
IL6R (103299022): interleukin-6 receptor subunit alpha isoform X2 [K05055]
IL6ST (103303119): interleukin-6 receptor subunit beta [K05060]
IL11RA (103286456): interleukin-11 receptor subunit alpha [K05056]
IL13RA1 (103299992): interleukin-13 receptor subunit alpha-1 isoform X1 [K05076]
IL13RA2 (103299266): interleukin-13 receptor subunit alpha-2 [K05077]
IL27RA (103301054): LOW QUALITY PROTEIN: interleukin-27 receptor subunit alpha [K19598]
IL31RA (103303118): interleukin-31 receptor subunit alpha [K22630]
OSMR (103298835): oncostatin-M-specific receptor subunit beta isoform X1 [K05057]
LIFR (103298816): leukemia inhibitory factor receptor [K05058]
CNTFR (103286463): ciliary neurotrophic factor receptor subunit alpha [K05059]
IL10 (103297476): interleukin-10 [K05443]
IL19 (103297557): interleukin-19 [K05444]
IL22 (103292516): interleukin-22 [K05445]
IL20 (103297555): interleukin-20 [K22667]
IL24 (103297551): interleukin-24 isoform X1 [K22668]
IL26 (103292515): interleukin-26 [K05446]
IL10RA (103293746): interleukin-10 receptor subunit alpha [K05134]
IL10RB (103289929): interleukin-10 receptor subunit beta isoform X1 [K05135]
IL20RA (103305259): interleukin-20 receptor subunit alpha [K05136]
IL20RB (103296262): LOW QUALITY PROTEIN: interleukin-20 receptor subunit beta [K05137]
IL22RA1 (103292071): interleukin-22 receptor subunit alpha-1 [K05138]
IL22RA2 (103285024): interleukin-22 receptor subunit alpha-2 isoform X1 [K05139]
IL12A (103286786): interleukin-12 subunit alpha [K05406]
IL12B (103291598): interleukin-12 subunit beta [K05425]
IL23A (103292428): interleukin-23 subunit alpha [K05426]
IL12RB1 (103299579): LOW QUALITY PROTEIN: interleukin-12 receptor subunit beta-1 [K05063]
IL12RB2 (103284246): interleukin-12 receptor subunit beta-2 isoform X1 [K05064]
IL23R (103284104): interleukin-23 receptor [K05065]
EPO (103285995): LOW QUALITY PROTEIN: erythropoietin [K05437]
103293247: somatotropin [K05438]
PRL (103290147): prolactin isoform X2 [K05439]
THPO (103300654): thrombopoietin isoform X2 [K06854]
CSF3 (103297192): granulocyte colony-stimulating factor isoform X2 [K05423]
LEP (103297344): leptin [K05424]
EPOR (103301161): erythropoietin receptor [K05079]
GHR (103298830): growth hormone receptor isoform X1 [K05080]
PRLR (103298098): prolactin receptor isoform X1 [K05081]
MPL (103294919): thrombopoietin receptor [K05082]
CSF3R (103294880): granulocyte colony-stimulating factor receptor isoform X1 [K05061]
LEPR (103284097): leptin receptor [K05062]
IFNB1 (103289195): interferon beta [K05415]
IFNE (103297388): interferon epsilon [K05442]
IFNK (103297374): interferon kappa [K05441]
129147779: interferon lambda-3-like [K22669]
103304876: interferon lambda-3-like [K22669]
129151203: interferon lambda-3-like [K22669]
129151204: interferon lambda-3-like [K22669]
129151205: interferon lambda-3-like [K22669]
129151206: interferon lambda-3-like [K22669]
129151207: interferon lambda-3-like [K22669]
103305022: interferon omega-2-like [K05440]
129151656: interferon omega-2-like [K05440]
129151661: interferon omega-2-like [K05440]
129151662: interferon omega-2-like [K05440]
129151664: interferon omega-2-like [K05440]
129151665: interferon omega-2-like [K05440]
129151666: interferon omega-2-like [K05440]
129151668: interferon omega-2-like [K05440]
129151669: interferon omega-2-like [K05440]
129151670: interferon omega-2-like [K05440]
129151671: interferon omega-2-like [K05440]
IFNAR1 (103289928): interferon alpha/beta receptor 1 [K05130]
IFNAR2 (103289837): interferon alpha/beta receptor 2 [K05131]
IFNLR1 (103291945): interferon lambda receptor 1 isoform X1 [K05140]
IFNG (103292513): interferon gamma [K04687]
IFNGR1 (103285013): interferon gamma receptor 1 [K05132]
IFNGR2 (103289926): interferon gamma receptor 2 [K05133]
EGF (114234667): pro-epidermal growth factor isoform X1 [K04357]
PDGFA (103299170): platelet-derived growth factor subunit A isoform X1 [K04359]
PDGFB (103288853): platelet-derived growth factor subunit B isoform X2 [K17386]
EGFR (103294241): epidermal growth factor receptor [K04361; EC 2.7.10.1]
PDGFRA (103284970): platelet-derived growth factor receptor alpha [K04363; EC 2.7.10.1]
PDGFRB (103295746): platelet-derived growth factor receptor beta [K05089; EC 2.7.10.1]
JAK1 (103284092): tyrosine-protein kinase JAK1 [K11217; EC 2.7.10.2]
JAK2 (103289149): tyrosine-protein kinase JAK2 isoform X2 [K04447; EC 2.7.10.2]
JAK3 (103299558): tyrosine-protein kinase JAK3 [K11218; EC 2.7.10.2]
TYK2 (103301133): non-receptor tyrosine-protein kinase TYK2 isoform X1 [K11219; EC 2.7.10.2]
STAT1 (103290572): signal transducer and activator of transcription 1-alpha/beta isoform X1 [K11220]
STAT2 (103292429): signal transducer and activator of transcription 2 [K11221]
STAT3 (103293093): signal transducer and activator of transcription 3 isoform X1 [K04692]
STAT4 (103290571): signal transducer and activator of transcription 4 [K11222]
103293234: signal transducer and activator of transcription 5A isoform X1 [K11223]
STAT5B (103293235): signal transducer and activator of transcription 5B isoform X1 [K11224]
STAT6 (103292452): signal transducer and activator of transcription 6 isoform X2 [K11225]
IRF9 (103301487): interferon regulatory factor 9 [K04693]
CISH (103298501): cytokine-inducible SH2-containing protein [K04701]
SOCS1 (103286112): suppressor of cytokine signaling 1 [K04694]
SOCS2 (103288046): suppressor of cytokine signaling 2 [K04695]
SOCS3 (103298250): suppressor of cytokine signaling 3 [K04696]
SOCS4 (103283718): suppressor of cytokine signaling 4 [K04697]
SOCS5 (103305417): suppressor of cytokine signaling 5 [K04698]
SOCS7 (103297115): suppressor of cytokine signaling 7 isoform X1 [K04699]
SOCS6 (103303533): suppressor of cytokine signaling 6 [K04699]
BCL2 (103303728): apoptosis regulator Bcl-2 isoform X3 [K02161]
MCL1 (103298971): induced myeloid leukemia cell differentiation protein Mcl-1 isoform X1 [K02539]
BCL2L1 (103285583): bcl-2-like protein 1 [K04570]
PIM1 (103295567): serine/threonine-protein kinase pim-1 [K04702; EC 2.7.11.1]
MYC (103292358): myc proto-oncogene protein [K04377]
CCND1 (103290903): G1/S-specific cyclin-D1 [K04503]
CCND2 (103288032): G1/S-specific cyclin-D2 [K10151]
CCND3 (103301919): G1/S-specific cyclin-D3 isoform X1 [K10152]
CDKN1A (103295571): cyclin-dependent kinase inhibitor 1 [K06625]
103290551: aldehyde oxidase 4-like isoform X1 [K00157; EC 1.2.3.1]
AOX1 (103290620): aldehyde oxidase [K00157; EC 1.2.3.1]
103290550: aldehyde oxidase 2 [K00157; EC 1.2.3.1]
GFAP (103293019): glial fibrillary acidic protein isoform X2 [K05640]
STAM (103292590): signal transducing adapter molecule 1 isoform X1 [K04705]
STAM2 (103283524): signal transducing adapter molecule 2 isoform X1 [K04705]
PTPN2 (103302561): tyrosine-protein phosphatase non-receptor type 2 isoform X2 [K18026; EC 3.1.3.48]
PTPN6 (103289036): tyrosine-protein phosphatase non-receptor type 6 isoform X1 [K05697; EC 3.1.3.48]
CREBBP (103286158): CREB-binding protein isoform X1 [K04498; EC 2.3.1.48]
EP300 (103288832): histone acetyltransferase p300 isoform X1 [K04498; EC 2.3.1.48]
PIAS1 (103283780): E3 SUMO-protein ligase PIAS1 [K04706; EC 2.3.2.-]
PIAS2 (103301009): E3 SUMO-protein ligase PIAS2 isoform X1 [K16063; EC 2.3.2.-]
103292922: LOW QUALITY PROTEIN: E3 SUMO-protein ligase PIAS2-like [K16063; EC 2.3.2.-]
PIAS3 (103296528): E3 SUMO-protein ligase PIAS3 isoform X2 [K16064; EC 2.3.2.-]
PIAS4 (103294233): E3 SUMO-protein ligase PIAS4 isoform X1 [K16065; EC 2.3.2.27]
FHL1 (103302101): four and a half LIM domains protein 1 isoform X1 [K14365]
114229111: four and a half LIM domains protein 1-like [K14365]
PTPN11 (103287068): tyrosine-protein phosphatase non-receptor type 11 isoform X1 [K07293; EC 3.1.3.48]
GRB2 (103298291): growth factor receptor-bound protein 2 isoform X1 [K04364]
SOS2 (103283761): son of sevenless homolog 2 isoform X1 [K03099]
SOS1 (103305666): son of sevenless homolog 1 [K03099]
HRAS (103302548): GTPase HRas isoform X1 [K02833]
RAF1 (103295757): RAF proto-oncogene serine/threonine-protein kinase isoform X1 [K04366; EC 2.7.11.1]
PIK3CA (103286747): phosphatidylinositol 4,5-bisphosphate 3-kinase catalytic subunit alpha isoform [K00922; EC 2.7.1.153]
PIK3CB (103296140): phosphatidylinositol 4,5-bisphosphate 3-kinase catalytic subunit beta isoform isoform X1 [K00922; EC 2.7.1.153]
PIK3CD (103295411): phosphatidylinositol 4,5-bisphosphate 3-kinase catalytic subunit delta isoform isoform X1 [K00922; EC 2.7.1.153]
PIK3R2 (103299551): phosphatidylinositol 3-kinase regulatory subunit beta [K02649]
PIK3R1 (103305161): phosphatidylinositol 3-kinase regulatory subunit alpha isoform X1 [K02649]
PIK3R3 (103294784): phosphatidylinositol 3-kinase regulatory subunit gamma [K02649]
AKT2 (103284312): RAC-beta serine/threonine-protein kinase isoform X2 [K04456; EC 2.7.11.1]
AKT1 (103301793): RAC-alpha serine/threonine-protein kinase isoform X1 [K04456; EC 2.7.11.1]
AKT3 (103293483): RAC-gamma serine/threonine-protein kinase [K04456; EC 2.7.11.1]
MTOR (103295323): serine/threonine-protein kinase mTOR [K07203; EC 2.7.11.1]

Related pathways:
MAPK signaling pathway; Cytokine-cytokine receptor interaction; Cell cycle; Ubiquitin mediated proteolysis; PI3K-Akt signaling pathway; Apoptosis
